EMBL GEMs Sulfurivirga caldicuralii DSM 17737: NAD Metabolism
Organism: Sulfurivirga caldicuralii DSM 17737
4 reactions and 3 genes.
The model file names no subsystems; reactions are grouped by the subsystem or pathway that their identifiers have in BiGG, VMH, KEGG or MetaCyc, so a group may be only a fragment of its pathway.

reaction | equation | compartment | EC | gene rule | PMID
NADS2: Nicotinate-mononucleotide adenylyltransferase | ATP + Deamino-NAD+ + L-Glutamine + H2O => AMP + L-Glutamate + H+ + Nicotinamide adenine dinucleotide + Diphosphate | cytosol | 6.3.5.1 | WP_074200704.1 | -
NMNHYD: Nicotinamide ribonucleotide phosphohydrolase | H2O + NMN => Phosphate + N Ribosylnicotinamide C11H15N2O5 | cytosol | 3.1.3.5 | WP_074200702.1 or WP_074201233.1 | -
NICRNS: Nicotinate D-ribonucleotide synthase (ATP) | ATP + Nicotinate D-ribonucleoside => ADP + H+ + Nicotinate D-ribonucleotide | cytosol | 2.7.1.173 | WP_074200702.1 | -
NT5C: 5'-nucleotidase | H2O + Nicotinate D-ribonucleotide => Phosphate + Nicotinate D-ribonucleoside | cytosol | 3.1.3.5 | WP_074201233.1 | -